Urate degradation in Lodderomyces parapsilosis CDC317

Class: Purine metabolism. Proteins placed by automatic annotation (unreviewed entries).

Sub-pathway: (S)-allantoin from urate
Step 1 of 3: factor independent urate hydroxylase (EC 1.7.3.3). Genes: CPAR2_213600 (G8BES8)
  urate + O2 + H2O = 5-hydroxyisourate + H2O2 [RHEA:21368]
